A KEGG organism pathway
Organism: Microbacterium rhizosphaerae (Prokaryotes > Bacteria > Actinomycetota > Microbacterium)
Projected from a reference pathway through KEGG orthologs, so not all of it need apply to this organism.

Genes
- secY (SM116_04505): preprotein translocase subunit SecY [K03076]
- secE (SM116_14860): preprotein translocase subunit SecE [K03073]
- secG (SM116_10240): preprotein translocase subunit SecG [K03075]
- secD (SM116_09505): protein translocase subunit SecD [K03072]
- secF (SM116_09510): protein translocase subunit SecF [K03074]
- SM116_09500: preprotein translocase subunit YajC [K03210]
- yidC (SM116_01370): membrane protein insertase YidC [K03217]
- secA (SM116_06100): preprotein translocase subunit SecA [K03070; EC 7.4.2.8]
- ffh (SM116_10595): signal recognition particle protein [K03106; EC 3.6.5.4]
- ffs (SM116_14245): signal recognition particle sRNA small type [K01983]
- ftsY (SM116_10620): signal recognition particle-docking protein FtsY [K03110]
- arsA (SM116_14435): arsenical pump-driving ATPase [K01551; EC 7.3.2.7, 7.3.-.-]
- tatA (SM116_09925): Sec-independent protein translocase subunit TatA [K03116]
- tatA (SM116_16740): twin-arginine translocase TatA/TatE family subunit [K03116]
- SM116_11740: Sec-independent protein translocase TatB [K03117]
- tatC (SM116_09920): twin-arginine translocase subunit TatC [K03118]
- lepB (SM116_10505): signal peptidase I [K03100; EC 3.4.21.89]
- lspA (SM116_07890): signal peptidase II [K03101; EC 3.4.23.36]

Name of this pathway: Protein export - Microbacterium rhizosphaerae
KEGG pathway mrg03060
Class: Genetic Information Processing > Folding, sorting and degradation

The protein export is the active transport of proteins from the cytoplasm to the exterior of the cell, or to the periplasmic compartment in Gram-negative bacteria. The sec dependent pathway is the general protein export system that transports newly synthesized proteins into or across the cell membrane. The translocation channel is formed from a conserved trimeric membrane protein complex, called the Sec61/SecY complex. The twin-arginine translocation (Tat) pathway is another protein transport system that transports folded proteins in bacteria, archaea, and chloroplasts. Many Tat systems comprise three functionally different membrane proteins, TatA, TatB, and TatC, but TatA and TatE seem to have overlapping functions, with TatA having by far the more important role.
